Organism: Vibrio agarilyticus. Proteins placed by automatic annotation (unreviewed entries).

Sub-pathway: dTMP from thymine
Step 1 of 2: thymidine phosphorylase (EC 2.4.2.4); pyrimidine-nucleoside phosphorylase (EC 2.4.2.2). Genes: deoA (HGP28_07270, A0A7X8TQ54)
  thymidine + phosphate = 2-deoxy-alpha-D-ribose 1-phosphate + thymine [RHEA:16037]

Pathway: dTMP biosynthesis via salvage pathway (pyrimidine metabolism) in Vibrio agarilyticus.
